Pyruvate metabolism in Lagierella massiliensis CSUR P2012
Subsystem of AGORA2 Lagierella massiliensis CSUR P2012, a genome-scale metabolic model of Lagierella massiliensis CSUR P2012, version 2.01. It holds 10 reactions and 9 genes.
Reactions are grouped by the subsystem they have in other AGORA2 strains.

reaction | equation | compartment | EC | gene rule | PMID
aldehyde dehydrogenase (aminoacetaldehyde, nad[c]) | Aminoacetaldehyde + Water + Nicotinamide adenine dinucleotide <-> Glycine + 2 proton + Nicotinamide adenine dinucleotide - reduced | cytoplasm | 1.2.1.3 | BN2746_RS06825 | -
acetate kinase | Acetate + ATP <-> Acetyl phosphate + ADP | cytoplasm | 2.7.2.1 | BN2746_RS08085 | -
phosphotransacetylase | Acetyl-CoA + hydrogenphosphate <-> Acetyl phosphate + Coenzyme A | cytoplasm | 2.3.1.8 | BN2746_RS00055 | -
alcohol dehydrogenase (butanol) | butanol + Nicotinamide adenine dinucleotide <-> Butanal + proton + Nicotinamide adenine dinucleotide - reduced | cytoplasm | 1.1.1.- | BN2746_RS05900 | -
Aldose Reductase (Methylglyoxal) | proton + methylglyoxal + Nicotinamide adenine dinucleotide phosphate - reduced -> hydroxyacetone + Nicotinamide adenine dinucleotide phosphate | cytoplasm | 1.1.1.- | BN2746_RS05900 | -
Dihydroxyacetone phosphotransferase | glycerone + Phosphoenolpyruvate -> Dihydroxyacetone phosphate + Pyruvate | cytoplasm | 2.7.1.121 | BN2746_RS01810 | -
pyruvate dehydrogenase | Coenzyme A + Nicotinamide adenine dinucleotide + Pyruvate -> Acetyl-CoA + Carbon dioxide + Nicotinamide adenine dinucleotide - reduced | cytoplasm | 1.2.1, 1.2.1.51, 1.2.4.1 | BN2746_RS08555 | -
Pyruvate-flavodoxin oxidoreductase (EC 1.2.7.-) | Acetyl-CoA + Carbon dioxide + Reduced ferredoxin <-> Coenzyme A + Oxidized ferredoxin + proton + Pyruvate | cytoplasm | 1.2.7.1 | BN2746_RS04810 | -
Lactoylglutathione Lyase | Reduced glutathione + methylglyoxal -> (R)-S-lactoylglutathionate(1-) | cytoplasm | 4.4.1.5 | BN2746_RS02840 | -
Malic Enzyme (NADP) | L-malate + Nicotinamide adenine dinucleotide phosphate -> Carbon dioxide + Nicotinamide adenine dinucleotide phosphate - reduced + Pyruvate | cytoplasm | 1.1.1.40 | BN2746_RS01880 | -

Genes: BN2746_RS06825, BN2746_RS08085, BN2746_RS05900, BN2746_RS01810, BN2746_RS02840, BN2746_RS01880, BN2746_RS08555, BN2746_RS04810, BN2746_RS00055